MapMan bin: Chromatin organisation > post-translational histone modification > histone lysine methylation > class-I histone methyltransferase activities > PRC2 histone methylation complex > VRN/FIS/EMF core subcomplexes
Species: Zostera marina
Database: MapMan bin assignment (PLAZA 5.0)
Identifier: 12.3.3.2.1.1
Parent bin: Chromatin organisation > post-translational histone modification > histone lysine methylation > class-I histone methyltransferase activities > PRC2 histone methylation complex
Child terms with annotated genes: Chromatin organisation > post-translational histone modification > histone lysine methylation > class-I histone methyltransferase activities > PRC2 histone methylation complex > VRN/FIS/EMF core subcomplexes > component MSI1 (1); Chromatin organisation > post-translational histone modification > histone lysine methylation > class-I histone methyltransferase activities > PRC2 histone methylation complex > VRN/FIS/EMF core subcomplexes > component FIE (1); Chromatin organisation > post-translational histone modification > histone lysine methylation > class-I histone methyltransferase activities > PRC2 histone methylation complex > VRN/FIS/EMF core subcomplexes > component EMF2/VRN2/FIS2 (1); Chromatin organisation > post-translational histone modification > histone lysine methylation > class-I histone methyltransferase activities > PRC2 histone methylation complex > VRN/FIS/EMF core subcomplexes > catalytic component CLF/SWN/MEA (2)

Chromatin organisation > post-translational histone modification > histone lysine methylation > class-I histone methyltransferase activities > PRC2 histone methylation complex > VRN/FIS/EMF core subcomplexes > component MSI1 (1):
- Zosma03g23820

Chromatin organisation > post-translational histone modification > histone lysine methylation > class-I histone methyltransferase activities > PRC2 histone methylation complex > VRN/FIS/EMF core subcomplexes > component FIE (1):
- Zosma05g17550

Chromatin organisation > post-translational histone modification > histone lysine methylation > class-I histone methyltransferase activities > PRC2 histone methylation complex > VRN/FIS/EMF core subcomplexes > component EMF2/VRN2/FIS2 (1):
Zosma06g08330

Chromatin organisation > post-translational histone modification > histone lysine methylation > class-I histone methyltransferase activities > PRC2 histone methylation complex > VRN/FIS/EMF core subcomplexes > catalytic component CLF/SWN/MEA (2):
Zosma02g18570, Zosma05g30470
